One subsystem of AGORA2 Dyadobacter fermentans DSM 18053, a genome-scale metabolic model of Dyadobacter fermentans DSM 18053, version 2.01: 16 reactions and 17 genes.

- L-aspartate + Water + O2 => Hydrogen peroxide + Ammonium + Oxaloacetate in the cytosol. L-aspartate oxidase (EC 1.4.3.16), encoded by g.1690.peg.4962. MetaNetX MNXR81763.
- L-aspartate + O2 => Hydrogen peroxide + proton + Iminoaspartate in the cytosol. L-aspartate oxidase (EC 1.4.3.16), encoded by 471854.5.4862.peg. MetaNetX MNXR81767.
- Dihydroxyacetone phosphate + Iminoaspartate => 2 Water + hydrogenphosphate + quinolinate(2-) in the cytosol. quinolinate synthase (EC 4.1.99.-), encoded by 471854.5.4861.peg. MetaNetX MNXR84092.
- 2 proton + 5-Phospho-alpha-D-ribose 1-diphosphate + quinolinate(2-) => Carbon dioxide + Nicotinate D-ribonucleotide + Diphosphate in the cytosol. Nicotinate-Nucleotide Diphosphorylase (Carboxylating) (EC 2.4.2.19), encoded by 471854.5.3995.peg. Rhea 12736; KEGG R03348; MetaNetX MNXR101980.
- ATP + proton + Nicotinate D-ribonucleotide => Deamino-NAD+ + Diphosphate in the cytosol. Nicotinate-Nucleotide Adenylyltransferase (EC 2.7.7.1, 2.7.7.18), encoded by 471854.5.3942.peg. Rhea 22863; KEGG R03005; MetaNetX MNXR101978.
- ATP + Deamino-NAD+ + Ammonium => AMP + proton + Nicotinamide adenine dinucleotide + Diphosphate in the cytosol. NAD synthase (nh3) (EC 6.3.1.5, 6.3.5.1), encoded by 471854.5.2923.peg. Rhea 21191; KEGG R00189; MetaNetX MNXR101897.
- ATP + Deamino-NAD+ + L-glutamine + Water => AMP + L-glutamate + proton + Nicotinamide adenine dinucleotide + Diphosphate in the cytosol. NAD Synthase (Glutamine-Hydrolysing) (EC 6.3.5.1), encoded by g.1690.peg.2209. Rhea 24387; KEGG R00257; MetaNetX MNXR97678.
- 5,6-Dimethylbenzimidazole + Nicotinate D-ribonucleotide => N1-(5-Phospho-alpha-D-ribosyl)-5,6-dimethylbenzimidazole + proton + Nicotinate in the cytosol. Nicotinate-nucleotide dimethylbenzimidazole phosphoribosyltransferase (EC 2.4.2.21), encoded by g.1690.peg.5608. MetaNetX MNXR3837.
- proton + Nicotinate + 5-Phospho-alpha-D-ribose 1-diphosphate => Nicotinate D-ribonucleotide + Diphosphate in the cytosol. NAPRTase (EC 2.4.2.11), encoded by g.1690.peg.4988. MetaNetX MNXR101910.
- Water + Nicotinate D-ribonucleotide => Nicotinate D-ribonucleoside + hydrogenphosphate in the cytosol. Nicotinate D-Ribonucleotide Phosphohydrolase (EC 3.1.3.-, 3.1.3.5), encoded by g.1690.peg.2811 or g.1690.peg.2084. Rhea 30938; KEGG R03346; MetaNetX MNXR102027.
- L-aspartate + FMN => Reduced FMN + proton + Iminoaspartate in the cytosol. L-aspartate oxidase (EC 1.4.3.16), encoded by 471854.4.peg.4096.
- ATP + Nicotinamide adenine dinucleotide => ADP + proton + Nicotinamide adenine dinucleotide phosphate in the cytosol. NAD Kinase (EC 2.7.1.23), encoded by g.1690.peg.3327. Rhea 18632; KEGG R00104; MetaNetX MNXR101882.
- dTTP + Nicotinamide adenine dinucleotide => dTDP + proton + Nicotinamide adenine dinucleotide phosphate in the cytosol. NAD kinase (dTTP) (EC 2.7.1.23), encoded by g.1690.peg.3327. MetaNetX MNXR94325.
- ATP + proton + NMN => Nicotinamide adenine dinucleotide + Diphosphate in the cytosol. nicotinamide-nucleotide adenylyltransferase (EC 2.7.7.1, 2.7.7.18), encoded by g.1690.peg.3348 or g.1690.peg.3887. Rhea 21363; KEGG R00137; MetaNetX MNXR95841.
- ADP + proton + NMN => ATP + N-Ribosylnicotinamide in the cytosol. NMN phosphatase (EC 3.1.3.2), encoded by g.1690.peg.118. MetaNetX MNXR4644.
- Water + Nicotinamide => Nicotinate + Ammonium in the cytosol. nicotinamidase (EC 3.5.1.19), encoded by g.1690.peg.3677. MetaNetX MNXR83458.

Genes: g.1690.peg.4962, 471854.5.4862.peg, 471854.4.peg.4096, g.1690.peg.3327, 471854.5.2923.peg, g.1690.peg.2209, g.1690.peg.4988, g.1690.peg.3348, g.1690.peg.3887, g.1690.peg.118, g.1690.peg.3677, 471854.5.3942.peg, g.1690.peg.5608, 471854.5.3995.peg, g.1690.peg.2811, g.1690.peg.2084, 471854.5.4861.peg

Subsystem: NAD metabolism